XMP biosynthesis via de novo pathway in Bombycilla garrulus

Class: Purine metabolism. Proteins placed by automatic annotation (unreviewed entries).

Sub-pathway: XMP from IMP
Step 1 of 1: IMP dehydrogenase (EC 1.1.1.205). Genes: Impdh2 (BOMGAR_R10476, A0A7L1MB82)
  IMP + NAD(+) + H2O = XMP + NADH + H(+) [RHEA:11708]
